One subsystem of Nostoc_muscorum_FACHB-395_SEED_model (elenagasl/regolith-fertilization-models), a genome-scale metabolic model of Desmonostoc muscorum: 8 reactions and 4 genes.
The model file names no subsystems; reactions are grouped by the subsystem or pathway that their identifiers have in BiGG, VMH, KEGG or MetaCyc, so a group may be only a fragment of its pathway.

1. rxn04723, EC 1.2.1.-
   H2O + NAD + 3-Methylsalicylaldehyde <-> NADH + 2 H+ + 3-Methylsalicylate  (cytosol_0)
   Genes: fig|2692907.3.peg.4571

2. rxn04712, EC 4.1.99.-
   Fumarate + 2-Methylnaphthalene -> Naphthyl-2-methyl-succinic acid  (cytosol_0)
   Genes: fig|2692907.3.peg.5360

3. 2 naphthylmethanol NAD plus oxidoreductase, EC 1.1.1.1
   NAD + (2-Naphthyl)methanol <-> NADH + H+ + 2-Naphthaldehyde  (cytosol_0)
   Genes: fig|2692907.3.peg.3657 or fig|2692907.3.peg.2261

4. rxn04737, EC 1.2.1.-
   H2O + NAD + 2-Naphthaldehyde <-> NADH + 2 H+ + 2-Naphthoic acid  (cytosol_0)
   Genes: fig|2692907.3.peg.4571

5. salicylaldehyde:NAD+ oxidoreductase, EC 1.2.1.-, 1.2.1.65
   H2O + NAD + Salicylaldehyde <-> NADH + 2 H+ + SALC  (cytosol_0)
   Genes: fig|2692907.3.peg.4571

6. 1 hydroxymethylnaphthalene NAD plus oxidoreductase, EC 1.1.1.1
   NAD + 1-Naphthalenemethanol <-> NADH + H+ + 1-Naphthaldehyde  (cytosol_0)
   Genes: fig|2692907.3.peg.2261 or fig|2692907.3.peg.3657

7. rxn04727, EC 1.2.1.-
   H2O + NAD + 1-Naphthaldehyde <-> NADH + 2 H+ + 1-Naphthoic acid  (cytosol_0)
   Genes: fig|2692907.3.peg.4571

8. rxn04744, EC 1.2.1.-
   H2O + NAD + 4-Hydroxymethylsalicylaldehyde <-> NADH + 2 H+ + 4-Hydroxymethylsalicylate  (cytosol_0)
   Genes: fig|2692907.3.peg.4571

Genes: fig|2692907.3.peg.4571, fig|2692907.3.peg.5360, fig|2692907.3.peg.3657, fig|2692907.3.peg.2261

Subsystem: Naphthalene degradation